Target: USP49
Organism: Homo sapiens
Evidence: text mining, prediction, high-throughput screens or automatic expansion of pathway diagrams; not curated as such by hand
Identifier: Q70CQ1
Protein name: Ubiquitin carboxyl-terminal hydrolase 49

Text-mined or predicted regulation:
- Transcription factors without a cited paper, each regulates transcription of USP49: CEBPA, CTCF, E2F4, EGR1, ETS1, FOS, FOXA1, GATA2, GATA3, HNF4A, MITF, PRDM14, SOX2, STAT1, TP53 [PAZAR, DoRothEA confidence D]; NFYB [ReMap, DoRothEA confidence D]